Organism: Rattus norvegicus (translated from human by orthology)
Evidence: text mining, prediction, high-throughput screens or automatic expansion of pathway diagrams; not curated as such by hand

Text-mined or predicted regulation:
1. Tal1 regulates transcription of [this gene product] [PAZAR, DoRothEA confidence D; PMID 21795385]
2. Transcription factors without a cited paper, each regulates transcription of [this gene product]: A0A8I5ZMQ8, Egr1, Foxa1, Hnf4a, Mitf, Prdm14 [PAZAR, DoRothEA confidence D]; A0A8I6ADX8, Hoxc11, Mafb, Pdx1 [ReMap, DoRothEA confidence D]; A6IHU9 [JASPAR, PAZAR, DoRothEA confidence C]

Target: Elavl4
Identifier: O09032
Protein name: ELAV-like protein 4